L-lysine degradation via saccharopine pathway in Toxostoma redivivum

Class: Amino-acid degradation. Proteins placed by automatic annotation (unreviewed entries).

Sub-pathway: glutaryl-CoA from L-lysine
Step 1 of 6: saccharopine dehydrogenase (NADP(+), L-lysine-forming) (EC 1.5.1.8); saccharopine dehydrogenase (NAD(+), L-glutamate-forming) (EC 1.5.1.9). Genes: Aass (TOXRED_R01132, A0A7K5J1J5)
  L-saccharopine + NADP(+) + H2O = L-lysine + 2-oxoglutarate + NADPH + H(+) [RHEA:19373]
  L-saccharopine + NAD(+) + H2O = (S)-2-amino-6-oxohexanoate + L-glutamate + NADH + H(+) [RHEA:24520]

Not placed at a step:
Other members. Genes: Dlst (TOXRED_R09453, A0A7K5JGD3)
